Organism: Pseudomonas syringae pv. coryli. Proteins placed by automatic annotation (unreviewed entries).

Sub-pathway: 4-amino-4-deoxy-alpha-L-arabinose undecaprenyl phosphate from UDP-4-deoxy-4-formamido-beta-L-arabinose and undecaprenyl phosphate
Step 1 of 2: undecaprenyl-phosphate 4-deoxy-4-formamido-L-arabinose transferase (EC 2.4.2.53). Genes: arnC (ALO75_03766, A0A0P9QG50)
  UDP-4-deoxy-4-formamido-beta-L-arabinose + di-trans,octa-cis-undecaprenyl phosphate = 4-deoxy-4-formamido-alpha-L-arabinopyranosyl di-trans,octa-cis-undecaprenyl phosphate + UDP [RHEA:27722]

Pathway: 4-amino-4-deoxy-alpha-L-arabinose undecaprenyl phosphate biosynthesis (glycolipid biosynthesis) in Pseudomonas syringae pv. coryli.
